Exchange and demand reactions in Leptolyngbya valderiana BDU 20041
Subsystem of EMBL GEMs Leptolyngbya valderiana BDU 20041, a genome-scale metabolic model of Leptolyngbya valderiana BDU 20041. It holds 129 reactions.

Boundary reactions, extracellular space, both ways: D-Glucose; H2O; H+; Bicarbonate; L-Leucine; 3-Oxoadipate; 4-Hydroxybenzoate; L-Alanine; Chloride; Dextrin; L-Arabinose; Acetaldehyde; Acetate; Choline; N-Acetylneuraminate; Phosphate; Ammonium; Adenine; 2-Oxoglutarate; L-Malate; D-Alanine; Glycine; L-Arginine; Cys-Gly; Maltose; N-Acetyl-D-glucosamine(anhydrous)N-Acetylmuramic acid; Fe3+; L-Lysine; Ornithine; L-Aspartate; L-Phenylalanine; Arsenite; Arsenate; Potassium; L-Proline; Methanol; Butyrate (n-C4:0); Calcium; Cellulose (n=6 repeating units); Citrate; Magnesium; Mn2+; Co2+; Zinc; Succinate; Formate; Cold adapted KDO(2)-lipid (A); Oxalate; CO2; Cu2+; Cu+; O2; L-Glutamate; Cytidine; Deoxycytidine; Dihydroxyacetone; Dimethyl sulfide; Dimethyl sulfoxide; D-Serine; Phosphoethanolamine KDO(2)-lipid (A); D-Galacturonate; Ethanol; H2; D-Fructose 6-phosphate; Fe2+; Enterochelin; Fe-enterobactin; D-Fructose; Fumarate; D-Galactose; Galactitol; D-Glucosamine 6-phosphate; Reduced glutathione; D-Glucuronate; Glycerol 3-phosphate; Glycine betaine; Glycerol; 4-Amino-4-deoxy-L-arabinose modified core oligosaccharide lipid A (G. metallireducens, variant 1); 4-Amino-4-deoxy-L-arabinose modified core oligosaccharide lipid A (G. metallireducens, variant 2); Guanine; Hydrogen sulfide; Protoheme; Hexanesulfonate; 4-Hydroxyphenylacetate; Hypoxanthine; Taurine; L-Isoleucine; Myo-Inositol; KDO(2)-lipid IV(A); Lactose; Maltoheptaose; D-Mannose; Melibiose; Methanesulfonate; NMN; Nitrite; N Ribosylnicotinamide C11H15N2O5; Nitrate; Uridine; Undecaprenyl diphosphate galactose-rhamnose-mannose-abequose-acetyl; Phthiocerol dimycocerosate A (Mtb); (R)-Pantothenate; Propionate (n-C3:0); L-Prolinylglycine; Putrescine; Pyruvate; Sulfate; L-Valine; Spermidine; Urea; D-Ribose; D-Sorbitol; Sulfite; Sulfur; D-tartrate; L-tartrate; Thymidine; Toluene; Trehalose; Thiosulfate; Xanthosine; D-Xylose.
Boundary reactions, cytosol, leaves the system: 2-Octaprenyl-6-hydroxyphenol; P-Cresol; 4-Hydroxy-benzyl alcohol; 5'-deoxyribose; Aminoacetaldehyde; Lipoate (protein bound); Siroheme.